One subsystem of EMBL GEMs Crenothrix polyspora, a genome-scale metabolic model of Crenothrix polyspora: 3 reactions and 4 genes.
The model file names no subsystems; reactions are grouped by the subsystem or pathway that their identifiers have in BiGG, VMH, KEGG or MetaCyc, so a group may be only a fragment of its pathway.

1. Acetate kinase, EC 2.7.2.15
   Acetate + ATP <=> Acetyl phosphate + ADP  (cytosol)
   Genes: WP_087142317.1 or WP_087144621.1

2. Acetyl-CoA synthetase, EC 6.2.1.1
   Acetate + ATP + CoA => Acetyl-CoA + AMP + Diphosphate  (cytosol)
   Genes: WP_087143378.1

3. Oxaloacetate decarboxylase, EC 4.1.1.3
   H+ + Oxaloacetate => CO2 + Pyruvate  (cytosol)
   Genes: WP_087143579.1

Subsystem: Pyruvate metabolism